# Protein modification > glycosylation

Organism: Malus domestica
Source: MapMan bin assignment (PLAZA 5.0)

Protein modification > glycosylation > N-linked glycosylation (88):
- MD00G1033800
- MD00G1033900
- MD00G1077900
- MD00G1180300
- MD01G1107800
- MD01G1120700
- MD01G1125600
- MD01G1133900
- MD01G1154800
- MD02G1060500
- MD02G1223000
- MD02G1269200
- MD02G1269300
- MD03G1001800
- MD03G1071400
- MD03G1071500
- MD03G1126100
- MD03G1190200
- MD03G1241900
- MD03G1285100
- MD03G1285200
- MD04G1125200
- MD04G1127500
- MD04G1208300
- MD05G1007700
- MD05G1054700
- MD05G1070400
- MD05G1081600
- MD05G1092100
- MD05G1138700
- MD05G1171700
- MD05G1194900
- MD05G1209100
- MD05G1289800
- MD06G1005600
- MD06G1025500
- MD06G1125000
- MD06G1239500
- MD07G1098100
- MD07G1173400
- MD07G1190100
- MD07G1195400
- MD07G1198100
- MD07G1223900
- MD08G1220600
- MD09G1040900
- MD09G1126500
- MD09G1160700
- MD10G1005100
- MD10G1062200
- MD10G1065300
- MD10G1078800
- MD10G1081300
- MD10G1093700
- MD10G1094900
- MD10G1141600
- MD10G1159900
- MD10G1181500
- MD10G1195500
- MD10G1265600
- MD10G1315200
- MD11G1001700
- MD11G1042200
- MD11G1145200
- MD11G1206700
- MD11G1206800
- MD11G1261800
- MD11G1264500
- MD11G1304600
- MD12G1086200
- MD12G1140900
- MD13G1071300
- MD13G1116700
- MD13G1240100
- MD14G1080600
- MD14G1245500
- MD15G1135800
- MD15G1194000
- MD15G1269000
- MD15G1411300
- MD15G1418600
- MD16G1072100
- MD16G1117300
- MD16G1117400
- MD16G1280900
- MD17G1042200
- MD17G1116800
- MD17G1146500

Protein modification > glycosylation > O-linked glycosylation (28):
MD15G1029300, MD14G1119400, MD12G1253100, MD10G1257700, MD07G1050100, MD02G1284100, MD05G1256000, MD06G1099700, MD13G1082500, MD15G1128400, MD05G1278600, MD15G1130300, MD10G1080700, MD05G1070100, MD14G1031300, MD10G1236200, MD11G1185300, MD01G1213800, MD04G1235300, MD14G1190700, MD06G1184800, MD06G1008500, MD16G1081600, MD08G1153200, MD08G1032600,
MD07G1283500, MD03G1165800, MD12G1030800

Protein modification > glycosylation > C-linked glycosylation (2):
- MD16G1064500
- MD17G1055700

Identifier: 18.1
Parent bin: Protein modification
Child terms with annotated genes: Protein modification > glycosylation > N-linked glycosylation (88); Protein modification > glycosylation > O-linked glycosylation (28); Protein modification > glycosylation > C-linked glycosylation (2)
